Blcap
Organism: Rattus norvegicus (translated from human by orthology)
Identifier: P62950
Protein name: Apoptosis inducing factor BLCAP

Regulation collected from pathway and interaction resources:
- A0A0G2JSI8 regulates transcription of Blcap [HTRIdb; PMID 20610535]
- Gata3 induces transcription of Blcap [DoRothEA-A, HTRI, HTRIdb, PAZAR, DoRothEA confidence A; PMID 19559773]